One subsystem of EMBL GEMs Neisseria arctica KH1503, a genome-scale metabolic model of Neisseria arctica KH1503: 4 reactions and 4 genes.
The model file names no subsystems; reactions are grouped by the subsystem or pathway that their identifiers have in BiGG, VMH, KEGG or MetaCyc, so a group may be only a fragment of its pathway.

reaction | equation | compartment | EC | gene rule | PMID
Deoxycytidine kinase | ATP + Deoxycytidine => ADP + DCMP + H+ | cytosol | 2.7.1.145, 2.7.1.213, 2.7.1.74 | - | -
Deoxyinosine kinase | ATP + Deoxyinosine => ADP + DIMP | cytosol | - | WP_047760330.1 | -
Phosphoribosylaminoimidazole synthetase | ATP + 2-(Formamido)-N1-(5-phospho-D-ribosyl)acetamidine => ADP + 5-amino-1-(5-phospho-D-ribosyl)imidazole + H+ + Phosphate | cytosol | 6.3.3.1 | WP_047761718.1 | -
Uricase | 2 H2O + O2 + Urate => Allantoin + CO2 + Hydrogen peroxide | cytosol | 1.7.3.3 | WP_047761512.1 or WP_047761514.1 | -

Subsystem: Nucleotides and nucleic acids